One subsystem of Gut microbiome atlas model msp_0303, a genome-scale metabolic model of unclassified Clostridiales 5 (metagenomic species pangenome msp_0303): 28 reactions.
The model file names no subsystems; reactions are grouped by the subsystem or pathway that their identifiers have in BiGG, VMH, KEGG or MetaCyc, so a group may be only a fragment of its pathway.

- 2 5-Aminolevulinate -> 2 H2O + H+ + Porphobilinogen in the cytosol. 5-Aminolevulinate hydro-lyase(adding 5-aminolevulinate and (EC 4.2.1.24), no gene assigned.
- H2O + 4 Porphobilinogen -> 4 NH3 + Hydroxymethylbilane in the cytosol. Porphobilinogen ammonia-lyase (polymerizing) (EC 2.5.1.61, 4.3.1.8), no gene assigned.
- Hydroxymethylbilane <-> H2O + UroporphyrinogenIII in the cytosol. Hydroxymethylbilane hydro-lyase(cyclizing) (EC 4.2.1.75), no gene assigned.
- 2 S-Adenosyl-L-methionine + UroporphyrinogenIII <-> 2 S-Adenosyl-homocysteine + 2 H+ + Precorrin 2 in the cytosol. S-Adenosyl-L-methionine:uroporphyrin-III C-methyltransferase (EC 2.1.1.107), no gene assigned.
- S-Adenosyl-L-methionine + Mg-protoporphyrin IX <-> S-Adenosyl-homocysteine + Mg-Protoporphyrin IX 13-monomethyl ester in the cytosol. S-adenosyl-L-methionine:magnesium-protoporphyrin-IX (EC 2.1.1.11), no gene assigned.
- 2 S-Adenosyl-L-methionine + Precorrin 6B <-> CO2 + 2 S-Adenosyl-homocysteine + 2 H+ + Precorrin 8 in the cytosol. S-Adenosyl-L-methionine:1-precorrin-6Y C5,15-methyltransferase (EC 2.1.1.132), no gene assigned.
- S-Adenosyl-homocysteine + H+ + Cobalt-precorrin 6 -> S-Adenosyl-L-methionine + Cobalt-precorrin 5B in the cytosol. rxn07587 (EC 2.1.1.195), no gene assigned.
- 2 S-Adenosyl-L-methionine + CoproporphyrinogenIII <-> 2 CO2 + 2 L-Methionine + ProtoporphyrinogenIX + 2 5'-Deoxyadenosine in the cytosol. coproporphyrinogen-III:S-adenosyl-L-methionine (EC 1.3.99.22), no gene assigned.
- S-Adenosyl-homocysteine + H+ + Cobalt-precorrin 7 -> S-Adenosyl-L-methionine + Cobalt-precorrin 6B in the cytosol. rxn07588 (EC 2.1.1.-, 2.1.1.132), no gene assigned.
- NADPH + H+ + Cobalt-precorrin 6 <-> NADP + Cobalt-precorrin 6B in the cytosol. precorrin-6A reductase (EC 1.3.1.54), no gene assigned.
- 4 H+ + UroporphyrinogenIII <-> 4 CO2 + CoproporphyrinogenIII in the cytosol. Uroporphyrinogen-III carboxy-lyase (EC 4.1.1.37), no gene assigned.
- 5-Aminolevulinate <-> L-Glutamate1-semialdehyde in the cytosol. (S)-4-Amino-5-oxopentanoate 4,5-aminomutase (EC 5.4.3.8), no gene assigned.
- NADPH + H+ + L-Glutamyl-tRNA-Glu <-> NADP + L-Glutamate1-semialdehyde + tRNA-Glu in the cytosol. L-glutamate-semialdehyde: NADP+ (EC 1.2.1.70), no gene assigned.
- ATP + L-Glutamate + H+ + tRNA-Glu -> PPi + AMP + L-Glutamyl-tRNA-Glu in the cytosol. L-Glutamate:tRNA(Glu) ligase (AMP-forming) (EC 6.1.1.17, 6.1.1.24), no gene assigned.
- 2 H+ + Siroheme -> Sirohydrochlorin + Fe2+ in the cytosol. S-Adenosyl-L-methionine:uroporphyrin-III C-methyltransferase (EC 4.99.1.4), no gene assigned.
- NADH + H+ + Sirohydrochlorin -> NAD + Precorrin 2 in the cytosol. S-Adenosyl-L-methionine:uroporphyrin-III C-methyltransferase (EC 1.3.1.76, 2.1.1.107), no gene assigned.
- Protoporphyrin + Fe2+ -> Heme + 2 H+ in the cytosol. Protoporphyrin ferro-lyase (EC 4.99.1.1), no gene assigned.
- H2O + alpha-Ribazole 5'-phosphate -> Phosphate + H+ + alpha-Ribazole in the cytosol. alpha-ribazole 5-phosphate phosphatase (EC 3.1.3.73), no gene assigned.
- 4 H+ + UroporphyrinogenI <-> 4 CO2 + CoproporphyrinogenI in the cytosol. Uroporphyrinogen I carboxy-lyase (EC 4.1.1.37), no gene assigned.
- NADP + Precorrin 6B <-> NADPH + H+ + Precorrin 6A in the cytosol. precorrin-6Y:NADP+ oxidoreductase (EC 1.3.1.54), no gene assigned.
- ADP + H+ + Adenosyl cobinamide phosphate -> ATP + Adenosyl cobinamide in the cytosol. Adenosyl cobinamide kinase (EC 2.7.1.156), no gene assigned.
- Triphosphate + Adenosyl cobinamide -> ATP + Cobinamide in the cytosol. ATP:cobinamide Cobeta-adenosyltransferase (EC 2.5.1.17), no gene assigned.
- GTP + H+ + Adenosyl cobinamide phosphate <-> PPi + Adenosylcobinamide-GDP in the cytosol. Adenosyl cobinamide phosphate guanyltransferase (EC 2.7.7.62), no gene assigned.
- 4 H2O + 4 ATP + 4 L-Glutamine + Adenosyl cobyrinate diamide <-> 4 ADP + 4 Phosphate + 4 L-Glutamate + 4 H+ + Adenosylcobyric acid in the cytosol. adenosylcobyric acid synthase (glutamine-hydrolysing) (EC 6.3.5.10), no gene assigned.
- Cobalt-precorrin 2 -> 2 H+ + Co2+ + Sirohydrochlorin in the cytosol. sirohydrochlorin cobalt-lyase (EC 4.99.1.3), no gene assigned.
- GDP + H+ + Adenosyl cobinamide phosphate -> GTP + Adenosyl cobinamide in the cytosol. rxn04413 (EC 2.7.1.156), no gene assigned.
- ATP + Cbl <-> Calomide + Triphosphate in the cytosol. cob(I)alamin adenosyltransferase (EC 2.5.1.17), no gene assigned.
- Triphosphate + Adenosyl cobyrinate diamide -> ATP + Cob(I)yrinate diamide in the cytosol. ATP:cob(I)yrinic acid-a,c-diamide Cobeta-adenosyltransferase (EC 2.5.1.17), no gene assigned.

Subsystem: Porphyrin and chlorophyll metabolism